One subsystem of 2725477.13 (emmamglass/ProbioticsAndWomensHealth), a genome-scale metabolic model of Pseudomonas tohonis: 87 reactions and 172 genes.
The model file names no subsystems; reactions are grouped by the subsystem or pathway that their identifiers have in BiGG, VMH, KEGG or MetaCyc, so a group may be only a fragment of its pathway.
The model names genes by KEGG entries, such as sfd:USDA257_c59470. These are probably homologs, not this organism's own genes.

1. Adenylate Cyclase, Nucleus, EC 4.6.1.1
   ATP -> cAMP + PPi + H+  (cytosol)
   Genes: sfd:USDA257_c59470 or rhz:RHPLAN_22740 or moc:BB934_24815 or cwo:Cwoe_1670 or msa:Mycsm_05708 or lfs:HFV01_24045 or meso:BSQ44_06400 or oac:Oscil6304_4176 or mic:Mic7113_3581 or dfe:Dfer_0962 or alm:AO498_03200 or abac:LuPra_00042 or lch:Lcho_0045 or oac:Oscil6304_5106 or aba:Acid345_2395 or cap:CLDAP_05270 or rpon:G3256_12385 or pmy:Pmen_1823 or mic:Mic7113_3895 or fre:Franean1_6440 or fse:DI487_15820 or rpon:G3256_03585 or oxy:HCG48_15465 or moc:BB934_28650 or met:M446_2803 or dba:Dbac_0632 or rhl:LPU83_pLPU83d0820 or laj:A0128_16935 or mtun:MTUNDRAET4_3141 or sulr:B649_05835 or ter:Tery_3412 or pht:BLM14_16115 or bof:FQV39_14950 or ppse:BN5_2484 or btd:BTI_3084 or tor:R615_10630 or doa:AXF15_00100 or same:SAMCFNEI73_pA0217 or arp:NIES39_E02730 or rga:RGR602_CH00817 or rrs:RoseRS_2694 or hyg:AUC43_15555 or pagr:E2H98_13355 or palc:A0T30_00780 or len:LEP3755_10520 or dvm:DvMF_1407 or pser:ABRG53_f005 or dfl:DFE_0669 or gba:J421_3868 or oni:Osc7112_5109 or emx:FKV68_21460 or lep:Lepto7376_4199 or lbo:LBWT_16550 or niy:FQ775_12095

2. Adenosine 3',5'-Phosphate 5'-Nucleotidohydrolase, Nucleus, EC 3.1.4.17, 3.1.4.53
   H2O + cAMP -> AMP + H+  (cytosol)
   Genes: eio:H9L01_08020 or pre:PCA10_52060

3. Guanylate Cyclase, Nucleus, EC 4.6.1.1, 4.6.1.2
   GTP -> cGMP + PPi + H+  (cytosol)
   Genes: sfd:USDA257_c59470 or rhz:RHPLAN_22740 or moc:BB934_24815 or cwo:Cwoe_1670 or msa:Mycsm_05708 or lfs:HFV01_24045 or meso:BSQ44_06400 or oac:Oscil6304_4176 or mic:Mic7113_3581 or dfe:Dfer_0962 or alm:AO498_03200 or abac:LuPra_00042 or lch:Lcho_0045 or oac:Oscil6304_5106 or aba:Acid345_2395 or cap:CLDAP_05270 or rpon:G3256_12385 or pmy:Pmen_1823 or mic:Mic7113_3895 or fre:Franean1_6440 or fse:DI487_15820 or rpon:G3256_03585 or oxy:HCG48_15465 or moc:BB934_28650 or met:M446_2803 or dba:Dbac_0632 or rhl:LPU83_pLPU83d0820 or laj:A0128_16935 or mtun:MTUNDRAET4_3141 or sulr:B649_05835 or ter:Tery_3412 or pht:BLM14_16115 or bof:FQV39_14950 or ppse:BN5_2484 or btd:BTI_3084 or tor:R615_10630 or doa:AXF15_00100 or same:SAMCFNEI73_pA0217 or arp:NIES39_E02730 or rga:RGR602_CH00817 or rrs:RoseRS_2694 or hyg:AUC43_15555 or pagr:E2H98_13355 or palc:A0T30_00780 or len:LEP3755_10520 or dvm:DvMF_1407 or pser:ABRG53_f005 or dfl:DFE_0669 or gba:J421_3868 or oni:Osc7112_5109 or emx:FKV68_21460 or lep:Lepto7376_4199 or lbo:LBWT_16550 or niy:FQ775_12095

4. 3.6.4.9-RXN, EC 3.6.1.15, 3.6.1.3, 3.6.1.5
   H2O + ATP -> ADP + Phosphate + H+  (cytosol)
   Genes: gps:C427_1952 or ppse:BN5_2081 or ppg:PputGB1_0031 or pset:THL1_4501 or aaxa:NCTC10138_00241 or tvu:AB849_010950 or pre:PCA10_50440 or nca:Noca_3746 or scu:SCE1572_46935 or pre:PCA10_38440 or saci:Sinac_7086 or mtim:DIR46_02965

5. Gtp Diphosphokinase, EC 2.7.6.5
   ATP + GTP <-> Guanosine 5'-triphosphate,3'-diphosphate + AMP + 2 H+  (cytosol)
   Genes: pre:PCA10_44580 or pset:THL1_5627 or agu:AS4_20120

6. Guanosine-5'-Triphosphate,3'-Diphosphate Pyrophosphatase, EC 3.6.1.11, 3.6.1.40
   H2O + Guanosine 5'-triphosphate,3'-diphosphate -> Guanosine 3',5'-bis(diphosphate) + Phosphate + H+  (cytosol)
   Genes: pre:PCA10_54560 or psor:RSJ16_01350 or tid:Thein_0147 or cthi:THC_1650

7. Guanosine-3',5'-bis(diphosphate) 3'-pyrophosphohydrolase, EC 3.1.7.2
   H2O + Guanosine 3',5'-bis(diphosphate) -> PPi + GDP  (cytosol)
   Genes: pset:THL1_5627 or agu:AS4_20120

8. Amp Phosphoribohydrolase, EC 3.2.2.4
   H2O + AMP <-> alpha-D-Ribose 5-phosphate + Adenine  (cytosol)
   Genes: pset:THL1_875 or xho:A9255_18195 or pfx:A7318_07130

9. Adenine aminohydrolase, EC 3.5.4.2
   Adenine + H2O + H+ <-> HYXN + NH3  (cytosol)
   Genes: bcn:Bcen_0541 or pre:PCA10_50300

10. Hypoxanthine:Nad+ Oxidoreductase, EC 1.17.1.4
   H2O + NAD + HYXN <-> NADH + H+ + XAN  (cytosol)
   Genes: bsu:BSU32510 or plul:FOB45_10920 or pstt:CH92_03560 or pstt:CH92_03565 or bfd:NCTC4823_02358 or bmk:DM80_5515 or bsu:BSU32500 or pset:THL1_1919 or pset:THL1_1918

11. Xanthine Dehydrogenase, EC 1.1.1.204, 1.17.1.4
   XAN + H2O + NAD <-> Urate + NADH + H+  (cytosol)
   Genes: bsu:BSU32510 or plul:FOB45_10920 or pstt:CH92_03560 or pstt:CH92_03565 or bfd:NCTC4823_02358 or bmk:DM80_5515 or bsu:BSU32500 or pset:THL1_1919 or pset:THL1_1918

12. Urate,Nadh:Oxygen Oxidoreductase (5-Hydroxyisourate Forming), EC 1.14.13.113
   NADH + O2 + H+ + Urate -> 5-Hydroxyisourate + H2O + NAD  (cytosol)
   Genes: kgy:EHF36_08190

13. Hydroxyisourate Hydrolase, EC 3.5.2.17
   H2O + 5-Hydroxyisourate <-> 5-Hydroxy-2-oxo-4-ureido-2,5-dihydro-1H-imidazole-5-carboxylate + H+  (cytosol)
   Genes: rin:ACS15_4048 or pset:THL1_1913

14. Allantoin Synthetase, EC 4.1.1.-
   H+ + 5-Hydroxy-2-oxo-4-ureido-2,5-dihydro-1H-imidazole-5-carboxylate -> Allantoin + CO2  (cytosol)
   Genes: pset:THL1_1911

15. Xmp:Pyrophosphate Phosphoribosyltransferase, EC 2.4.2.22, 2.4.2.8
   PRPP + XAN -> PPi + H+ + XMP  (cytosol)
   Genes: pkc:PKB_5636 or pre:PCA10_48110 or paeu:BN889_05176

16. Xanthosine 5'-Phosphate Phosphohydrolase, EC 3.1.3.5
   XMP + H2O -> Xanthosine + Phosphate  (cytosol)
   Genes: pcz:PCL1606_48960 or pset:THL1_2365 or pset:THL1_5453 or psos:POS17_1001 or bih:BIP78_1623

17. Gmp Synthetase, EC 6.3.4.1, 6.3.5.2
   ATP + NH3 + XMP -> PPi + AMP + 3 H+ + GMP  (cytosol)
   Genes: ftu:FTT_0909 or alg:AQULUS_20800 or pkc:PKB_1069 or pset:THL1_2261

18. 5'-AMP nucleotidase, EC 3.1.3.5
   GMP + H2O <-> Guanosine + Phosphate  (cytosol)
   Genes: pcz:PCL1606_48960 or pset:THL1_2365 or pset:THL1_5453 or psos:POS17_1001 or bih:BIP78_1623

19. Guanylate Kinase, EC 2.7.4.8
   ATP + H+ + GMP <-> ADP + GDP  (cytosol)
   Genes: pset:THL1_5625 or aac:Aaci_0066

20. GMP synthase, EC 6.3.5.2
   H2O + ATP + L-Glutamine + XMP -> PPi + AMP + L-Glutamate + 3 H+ + GMP  (cytosol)
   Genes: ftu:FTT_0909 or alg:AQULUS_20800 or pkc:PKB_1069 or pset:THL1_2261

21. IMP dehydrogenase, EC 1.1.1.205
   H2O + NAD + IMP <-> NADH + H+ + XMP  (cytosol)
   Genes: tch:CHITON_0502 or pfu:PF0285 or pall:UYA_17960

22. Xanthosine:Orthophosphate Ribosyltransferase, EC 2.4.2.-, 2.4.2.1
   XAN + Ribose 1-phosphate -> Phosphate + Xanthosine  (cytosol)
   Genes: pfv:Psefu_2441 or vfu:vfu_B01062 or apv:Apar_0977

23. Inosine:Phosphate Alpha-D-Ribosyltransferase, EC 2.4.2.1, 2.4.2.15
   HYXN + Ribose 1-phosphate -> Phosphate + Inosine  (cytosol)
   Genes: pfv:Psefu_2441 or vfu:vfu_B01062 or apv:Apar_0977

24. 5'-AMP nucleotidase, EC 3.1.3.5, 3.1.3.99
   IMP + H2O <-> Inosine + Phosphate  (cytosol)
   Genes: pcz:PCL1606_48960 or pset:THL1_2365 or pset:THL1_5453 or psos:POS17_1001 or bih:BIP78_1623

25. Deoxyinosine:orthophosphate ribosyltransferase, EC 2.4.2.1, 2.4.2.4
   HYXN + deoxyribose-1-phosphate -> Deoxyinosine + Phosphate  (cytosol)
   Genes: vfu:vfu_B01062 or apv:Apar_0977

26. Hypoxanthine Phosphoribosyltransferase, EC 2.4.2.8
   PRPP + HYXN -> PPi + H+ + IMP  (cytosol)
   Genes: pre:PCA10_48110 or paeu:BN889_05176

27. ADENYLOSUCCINATE-SYNTHASE-RXN, EC 6.3.4.4
   GTP + L-Aspartate + IMP -> Phosphate + GDP + 2 H+ + Adenylosuccinate  (cytosol)
   Genes: pset:THL1_5204

28. 6-N-(1,2-dicarboxyethyl)AMP AMP-lyase, EC 4.3.2.2
   Adenylosuccinate <-> AMP + Fumarate  (cytosol)
   Genes: pre:PCA10_25050 or psts:E05_36400

29. 6-N-(1,2-Dicarboxyethyl)Amp Amp-Lyase, EC 4.3.2.2
   SAICAR <-> Fumarate + AICAR  (cytosol)
   Genes: pre:PCA10_25050 or psts:E05_36400

30. 10-Formyltetrahydrofolate:5'-phosphoribosyl-5-amino-4-, EC 2.1.2.3
   10-Formyltetrahydrofolate + AICAR <-> FAICAR + Tetrahydrofolate  (cytosol)
   Genes: pset:THL1_5138

31. Phosphoribosylglycinamide Formyltransferase, EC 2.1.2.2
   10-Formyltetrahydrofolate + GAR <-> H+ + Tetrahydrofolate + N-Formyl-GAR  (cytosol)
   Genes: pre:PCA10_44530 or pset:THL1_4665

32. Phosphoribosylformylglycinamidine Synthase, EC 6.3.5.3
   H2O + ATP + L-Glutamine + N-Formyl-GAR -> 5'-Phosphoribosylformylglycinamidine + ADP + Phosphate + L-Glutamate + H+  (cytosol)
   Genes: pset:THL1_1247 or hco:LOKO_01542

33. Phosphoribosylformylglycinamidine Cyclo-Ligase, EC 6.3.3.1
   ATP + 5'-Phosphoribosylformylglycinamidine <-> ADP + Phosphate + H+ + AIR  (cytosol)
   Genes: pre:PCA10_44520

34. 5-Amino-1-(5-Phospho-D-Ribosyl)Imidazole:Carbon-Dioxide Ligase (Adp-Forming), EC 6.3.4.18
   AIR + ATP + H2CO3 -> 5-phosphoribosyl-5-carboxyaminoimidazole + ADP + Phosphate + 2 H+  (cytosol)
   Genes: pcq:PcP3B5_61230

35. 1-(5-Phospho-D-ribosyl)-5-amino-4-imidazolecarboxylate carboxy-lyase, EC 4.1.1.21
   H+ + 5'-Phosphoribosyl-4-carboxy-5-aminoimidazole <-> CO2 + AIR  (cytosol)

36. IMP 1,2-hydrolase (decyclizing), EC 2.1.2.3, 3.5.4.10
   FAICAR -> H2O + IMP  (cytosol)
   Genes: pset:THL1_5138

37. Purine Nucleoside Phosphorylase, EC 2.4.2.1
   Phosphate + Adenosine <-> Adenine + Ribose 1-phosphate  (cytosol)
   Genes: pfv:Psefu_2441 or vfu:vfu_B01062 or apv:Apar_0977

38. Deoxyadenosine:orthophosphate ribosyltransferase, EC 2.4.2.1
   Adenine + deoxyribose-1-phosphate -> Phosphate + Deoxyadenosine  (cytosol)
   Genes: vfu:vfu_B01062 or apv:Apar_0977

39. ADENPRIBOSYLTRAN-RXN, EC 2.4.2.7, 2.4.2.8
   PRPP + Adenine -> PPi + AMP + H+  (cytosol)
   Genes: syf:Synpcc7942_2454 or pset:THL1_3822 or pre:PCA10_48110 or paeu:BN889_05176

40. Purine Nucleoside Phosphorylase, EC 2.4.2.1, 2.4.2.15
   Guanine + Ribose 1-phosphate -> Phosphate + Guanosine  (cytosol)
   Genes: pfv:Psefu_2441 or vfu:vfu_B01062 or apv:Apar_0977

41. Sulfate Adenylyltransferase, EC 2.7.7.4
   PPi + APS -> ATP + Sulfate  (cytosol)
   Genes: acry:AC20117_02190 or pre:PCA10_10490 or tmo:TMO_0687 or afa:UZ73_02605 or acx:Achr_29710 or cdq:BOQ54_18705 or rpe:RPE_1761 or fpla:A4U99_03100 or pmob:HG718_01310 or nio:NITINOP_1277 or maqu:Maq22A_c18930

42. 5'-Nucleotidase, EC 3.1.3.5
   H2O + AMP -> Adenosine + Phosphate  (cytosol)
   Genes: pcz:PCL1606_48960 or pset:THL1_2365 or pset:THL1_5453 or psos:POS17_1001 or bih:BIP78_1623

43. 2'-Deoxyadenosine 5'-monophosphate phosphohydrolase, EC 3.1.3.5
   dAMP + H2O -> Deoxyadenosine + Phosphate  (cytosol)
   Genes: pcz:PCL1606_48960 or pset:THL1_2365 or pset:THL1_5453 or psos:POS17_1001 or bih:BIP78_1623

44. 2'-Deoxyguanosine 5'-diphosphate:oxidized-thioredoxin, EC 1.17.4.1
   GDP + trdrd <-> H2O + dGDP + trdox  (cytosol)
   Genes: pap:PSPA7_6298 or pset:THL1_1789 or paby:Ga0080574_TMP3249 or pre:PCA10_17990

45. Dgdp Phosphotransferase, EC 2.7.4.6
   ATP + dGDP <-> ADP + dGTP  (cytosol)
   Genes: avn:Avin_40330

46. dATP:pyruvate O2-phosphotransferase, EC 2.7.1.40
   Phosphoenolpyruvate + H+ + dGDP <-> Pyruvate + dGTP  (cytosol)
   Genes: pset:THL1_4675 or pset:THL1_1895

47. GTP:pyruvate 2-O-phosphotransferase, EC 2.7.1.40
   GDP + Phosphoenolpyruvate + H+ <-> Pyruvate + GTP  (cytosol)
   Genes: pset:THL1_4675 or pset:THL1_1895

48. dATP:pyruvate 2-O-phosphotransferase, EC 2.7.1.40
   Phosphoenolpyruvate + H+ + dADP <-> Pyruvate + dATP  (cytosol)
   Genes: pset:THL1_4675 or pset:THL1_1895

49. Dadp Phosphotransferase, EC 2.7.4.6
   ATP + dADP <-> ADP + dATP  (cytosol)
   Genes: avn:Avin_40330

50. 2'-Deoxyguanosine 5'-triphosphate diphosphohydrolase, EC 3.6.1.-, 3.6.1.19
   H2O + dGTP -> PPi + 2 H+ + dGMP  (cytosol)
   Genes: cst:CLOST_0588 or pset:THL1_247

51. 2'-Deoxyguanosine 5'-monophosphate phosphohydrolase, EC 3.1.3.5
   dGMP + H2O -> Deoxyguanosine + Phosphate  (cytosol)
   Genes: pcz:PCL1606_48960 or pset:THL1_2365 or pset:THL1_5453 or psos:POS17_1001 or bih:BIP78_1623

52. dGTP triphosphohydrolase, EC 3.1.5.1
   H2O + dGTP <-> Deoxyguanosine + H+ + Triphosphate  (cytosol)
   Genes: pre:PCA10_20750

53. Dgmp Phosphotransferase, EC 2.7.4.12, 2.7.4.8
   ATP + H+ + dGMP <-> ADP + dGDP  (cytosol)
   Genes: pset:THL1_5625 or aac:Aaci_0066

54. 2'-Deoxyadenosine 5'-diphosphate:oxidized-thioredoxin, EC 1.17.4.1
   ADP + trdrd <-> H2O + dADP + trdox  (cytosol)
   Genes: pap:PSPA7_6298 or pset:THL1_1789 or paby:Ga0080574_TMP3249 or pre:PCA10_17990

55. Atp:Damp Phosphotransferase, EC 2.7.4.11, 2.7.4.3
   ATP + H+ + dAMP <-> ADP + dADP  (cytosol)
   Genes: pre:PCA10_45710

56. Adenylylsulfate Kinase, EC 2.7.1.25
   ATP + APS <-> ADP + 3-phosphoadenylylsulfate + H+  (cytosol)
   Genes: pre:PCA10_10490 or tmo:TMO_0687 or cdq:BOQ54_18705 or rpe:RPE_1761 or fpla:A4U99_03100 or pazo:AYR47_09605 or pmob:HG718_01310 or nio:NITINOP_1277

57. Ureidoglycine Aminohydrolase, EC 3.5.3.-, 3.5.3.26
   Ureidoglycine + H2O -> NH3 + Ureidoglycolate  (cytosol)
   Genes: pset:THL1_1773

58. Ureidoglycolase, EC 4.3.2.3
   Ureidoglycolate <-> Glyoxalate + Urea  (cytosol)
   Genes: pset:THL1_1910 or abaw:D5400_04165

59. Allantoate Amidinohydrolase, EC 3.5.3.4
   Allantoate + H2O <-> Urea + Ureidoglycolate  (cytosol)
   Genes: pke:DLD99_09355

60. APS:ATP adenylyltransferase, EC 2.7.7.53
   ATP + APS -> AppppA + Sulfate + H+  (cytosol)
   Genes: pfi:PFC_04760 or tprf:A3L09_02280 or mste:MSTE_01750

61. Bis(5'-Nucleosyl)-Tetraphosphatase (Symmetrical), EC 3.6.1.41
   H2O + AppppA <-> 2 ADP  (cytosol)
   Genes: oih:OB1223 or pset:THL1_516

62. P1,P4-Bis(5'-Adenosyl)-Tetraphosphate Adenylohydrolase, EC 3.6.1.17, 3.6.1.61
   H2O + AppppA <-> ATP + AMP + H+  (cytosol)
   Genes: ruk:A4V00_00475 or mhd:Marky_0630

63. ADP:ATP adenylyltransferase, EC 2.7.7.53
   ATP + ADP -> Phosphate + H+ + AppppA  (cytosol)
   Genes: pfi:PFC_04760 or tprf:A3L09_02280 or mste:MSTE_01750

64. Allantoinase, EC 3.5.2.5
   (S)-(+)-allantoin + H2O -> H+ + Allantoate  (cytosol)
   Genes: cgd:CR3_0275

65. ATP:carbamate phosphotransferase, EC 2.7.2.2
   ADP + 2 H+ + Carbamoylphosphate -> ATP + CO2 + NH3  (cytosol)
   Genes: pfe:PSF113_1266

66. GTP diphosphohydrolase (diphosphate-forming), EC 3.6.1.19, 3.6.1.8
   H2O + GTP -> PPi + 2 H+ + GMP  (cytosol)
   Genes: pset:THL1_4501 or cst:CLOST_0588 or pset:THL1_247

67. ATP Pyrophosphatase, EC 3.6.1.8
   H2O + ATP -> PPi + AMP + 2 H+  (cytosol)
   Genes: pset:THL1_4501

68. Adp-Ribose Pyrophosphatase, EC 3.6.1.-, 3.6.1.13, 3.6.1.21
   ADPribose + H2O -> AMP + 2 H+ + ribose-5-phosphate  (cytosol)
   Genes: pre:PCA10_52080 or pre:PCA10_53950 or magq:MGMAQ_1592

69. Bis(5'-Adenosyl)-Triphosphatase, EC 3.6.1.29
   ApppA + H2O -> ADP + AMP + H+  (cytosol)
   Genes: kba:A0U89_01885

70. Guanine Deaminase, EC 3.5.4.3
   Guanine + H2O + H+ -> NH3 + XAN  (cytosol)
   Genes: pset:THL1_1916 or psos:POS17_0231 or rmr:Rmar_2297

71. Diphosphate 5-Phospho-Alpha-D-Ribosyltransferase, EC 2.4.2.22, 2.4.2.7, 2.4.2.8
   PRPP + Guanine -> PPi + H+ + GMP  (cytosol)
   Genes: pkc:PKB_5636 or syf:Synpcc7942_2454 or pset:THL1_3822 or pre:PCA10_48110 or paeu:BN889_05176

72. 5-carboxyamino-1-(5-phospho-D-ribosyl)imidazole carboxymutase, EC 5.4.99.18
   5'-Phosphoribosyl-4-carboxy-5-aminoimidazole -> H+ + 5-phosphoribosyl-5-carboxyaminoimidazole  (cytosol)
   Genes: pmy:Pmen_0119

73. Phosphoribosylaminoimidazole-Succinocarboxamide Synthetase, EC 6.3.2.6
   ATP + L-Aspartate + 5'-Phosphoribosyl-4-carboxy-5-aminoimidazole -> SAICAR + ADP + Phosphate + 2 H+  (cytosol)
   Genes: pre:PCA10_44070

74. Deoxyguanosine:orthophosphate ribosyltransferase, EC 2.4.2.1, 2.4.2.4
   Guanine + deoxyribose-1-phosphate -> Phosphate + Deoxyguanosine  (cytosol)
   Genes: vfu:vfu_B01062 or apv:Apar_0977

75. Adenylokinase, EC 2.7.4.3
   ATP + AMP + H+ <-> 2 ADP  (cytosol)
   Genes: pre:PCA10_45710

76. 1-(5'-Phosphoribosyl)-5-Amino-4-Imidazolecarboxamide:Pyrophosphate Phosphoribosyltransferase, EC 2.4.2.7
   5-Amino-4-imidazolecarboxyamide + PRPP -> AICAR + PPi + H+  (cytosol)
   Genes: syf:Synpcc7942_2454 or pset:THL1_3822

77. ATP:IDP phosphotransferase, EC 2.7.4.6
   ATP + IDP <-> ADP + ITP  (cytosol)
   Genes: avn:Avin_40330

78. Inosine 5'-triphosphate pyrophosphohydrolase, EC 3.6.1.-, 3.6.1.19, 3.6.1.8
   H2O + ITP -> PPi + 2 H+ + IMP  (cytosol)
   Genes: pset:THL1_4501 or cst:CLOST_0588 or pset:THL1_247

79. ATP:ADP phosphatransferase
   ->
   Genes: avn:Avin_40330 Closed in the default model.

80. Gdp Phosphotransferase, EC 2.7.4.6
   ATP + GDP <-> ADP + GTP  (cytosol)
   Genes: avn:Avin_40330

81. Atp:Didp Phosphotransferase, EC 2.7.4.6
   dIDP + ATP <-> dITP + ADP  (cytosol)
   Genes: avn:Avin_40330

82. 2'-Deoxyinosine-5'-triphosphate pyrophosphohydrolase, EC 3.6.1.-, 3.6.1.19
   H2O + dITP -> dIMP + PPi + 2 H+  (cytosol)
   Genes: cst:CLOST_0588 or pset:THL1_247

83. P1,P4-Bis(5'-nucleosyl)-tetraphosphate nucleotidohydrolase, EC 3.6.1.17
   XppppX + H2O -> H+ + XMP + XTP  (cytosol)
   Genes: ruk:A4V00_00475

84. XTP pyrophosphohydrolase, EC 3.6.1.-, 3.6.1.19, 3.6.1.66
   XTP + H2O -> PPi + 2 H+ + XMP  (cytosol)
   Genes: cst:CLOST_0588 or pset:THL1_247

85. Bis(5'-Nucleosyl)-Tetraphosphatase (Asymmetrical), EC 3.6.1.17
   GppppG + H2O -> GTP + H+ + GMP  (cytosol)
   Genes: ruk:A4V00_00475

86. Glutamine Ribosylpyrophosphate 5-Phosphate Amidotransferase, EC 2.4.2.14
   H2O + L-Glutamine + PRPP -> PPi + L-Glutamate + H+ + 5-Phosphoribosylamine  (cytosol)
   Genes: pset:THL1_2030

87. Phosphoribosylglycinamide Synthetase, EC 6.3.4.13
   5-Phosphoribosylamine + ATP + Glycine -> ADP + Phosphate + H+ + GAR  (cytosol)
   Genes: pre:PCA10_51010

Genes: sfd:USDA257_c59470, rhz:RHPLAN_22740, moc:BB934_24815, cwo:Cwoe_1670, msa:Mycsm_05708, lfs:HFV01_24045, meso:BSQ44_06400, oac:Oscil6304_4176, mic:Mic7113_3581, dfe:Dfer_0962, alm:AO498_03200, abac:LuPra_00042, lch:Lcho_0045, oac:Oscil6304_5106, aba:Acid345_2395, cap:CLDAP_05270, rpon:G3256_12385, pmy:Pmen_1823, mic:Mic7113_3895, fre:Franean1_6440, fse:DI487_15820, rpon:G3256_03585, oxy:HCG48_15465, moc:BB934_28650, met:M446_2803, dba:Dbac_0632, rhl:LPU83_pLPU83d0820, laj:A0128_16935, mtun:MTUNDRAET4_3141, sulr:B649_05835, ter:Tery_3412, pht:BLM14_16115, bof:FQV39_14950, ppse:BN5_2484, btd:BTI_3084, tor:R615_10630, doa:AXF15_00100, same:SAMCFNEI73_pA0217, arp:NIES39_E02730, rga:RGR602_CH00817, rrs:RoseRS_2694, hyg:AUC43_15555, pagr:E2H98_13355, palc:A0T30_00780, len:LEP3755_10520, dvm:DvMF_1407, pser:ABRG53_f005, dfl:DFE_0669, gba:J421_3868, oni:Osc7112_5109, emx:FKV68_21460, lep:Lepto7376_4199, lbo:LBWT_16550, niy:FQ775_12095, pre:PCA10_44530, pset:THL1_4665, gps:C427_1952, ppse:BN5_2081, ppg:PputGB1_0031, pset:THL1_4501, aaxa:NCTC10138_00241, tvu:AB849_010950, pre:PCA10_50440, nca:Noca_3746, scu:SCE1572_46935, pre:PCA10_38440, saci:Sinac_7086, mtim:DIR46_02965, bcn:Bcen_0541, pre:PCA10_50300, pre:PCA10_44580, pset:THL1_5627, agu:AS4_20120, pset:THL1_875, xho:A9255_18195, pfx:A7318_07130, acry:AC20117_02190, pre:PCA10_10490, tmo:TMO_0687, afa:UZ73_02605, acx:Achr_29710, cdq:BOQ54_18705, rpe:RPE_1761, fpla:A4U99_03100, pmob:HG718_01310, nio:NITINOP_1277, maqu:Maq22A_c18930, pset:THL1_1910, abaw:D5400_04165, pcz:PCL1606_48960, pset:THL1_2365, pset:THL1_5453, psos:POS17_1001, bih:BIP78_1623, pap:PSPA7_6298, pset:THL1_1789, paby:Ga0080574_TMP3249, pre:PCA10_17990, pke:DLD99_09355, pazo:AYR47_09605, pset:THL1_1773, bsu:BSU32510, plul:FOB45_10920, pstt:CH92_03560, pstt:CH92_03565, bfd:NCTC4823_02358, bmk:DM80_5515, bsu:BSU32500, pset:THL1_1919, pset:THL1_1918, pcq:PcP3B5_61230, pset:THL1_1247, hco:LOKO_01542, pfi:PFC_04760, tprf:A3L09_02280, mste:MSTE_01750, cgd:CR3_0275, pfe:PSF113_1266, cst:CLOST_0588, pset:THL1_247, pre:PCA10_52080, pre:PCA10_53950, magq:MGMAQ_1592, kba:A0U89_01885, pset:THL1_1916, psos:POS17_0231, rmr:Rmar_2297, pkc:PKB_5636, pre:PCA10_48110, paeu:BN889_05176, syf:Synpcc7942_2454, pset:THL1_3822, pre:PCA10_54560, psor:RSJ16_01350, tid:Thein_0147, cthi:THC_1650, ftu:FTT_0909, alg:AQULUS_20800, pkc:PKB_1069, pset:THL1_2261, pmy:Pmen_0119, pre:PCA10_44070, pfv:Psefu_2441, vfu:vfu_B01062, apv:Apar_0977, eio:H9L01_08020, pre:PCA10_52060, pre:PCA10_25050, psts:E05_36400, pre:PCA10_45710, kgy:EHF36_08190, pre:PCA10_51010, avn:Avin_40330, tch:CHITON_0502, pfu:PF0285, pall:UYA_17960, rin:ACS15_4048, pset:THL1_1913, pset:THL1_4675, pset:THL1_1895, pset:THL1_1911, pset:THL1_5625, aac:Aaci_0066, oih:OB1223, pset:THL1_516, pre:PCA10_44520, pset:THL1_5204, ruk:A4V00_00475, mhd:Marky_0630, pset:THL1_2030, pre:PCA10_20750, pset:THL1_5138

Subsystem: Purine metabolism